# Lysine degradation - Steroidobacter denitrificans
KEGG pathway sdf00310
Organism: Steroidobacter denitrificans (Prokaryotes > Bacteria > other Gammaproteobacteria > Steroidobacter)
Projected from a reference pathway through KEGG orthologs, so not all of it need apply to this organism.
Class: Metabolism > Amino acid metabolism

Reactions:
5-Oxopentanoate <=> Glutarate. 5-Oxopentanoate + NAD+ + H2O <=> Glutarate + NADH + H+ (R02401, EC 1.2.1.20). Catalysed by succinate-semialdehyde dehydrogenase / glutarate-semialdehyde dehydrogenase: gabD (ACG33_11730).
Glutaryl-CoA => Crotonoyl-CoA. Glutaryl-CoA + Electron-transferring flavoprotein <=> Crotonoyl-CoA + Reduced electron-transferring flavoprotein + CO2 (R02488, EC 1.3.8.6). Catalysed by glutaryl-CoA dehydrogenase: ACG33_13925.
Crotonoyl-CoA => (S)-3-Hydroxybutanoyl-CoA. (S)-3-Hydroxybutanoyl-CoA <=> Crotonoyl-CoA + H2O (R03026, EC 4.2.1.17). Catalysed by 3-hydroxyacyl-CoA dehydrogenase / enoyl-CoA hydratase / 3-hydroxybutyryl-CoA epimerase: ACG33_04455, ACG33_07795; 3-hydroxyacyl-CoA dehydrogenase / enoyl-CoA hydratase / 3-hydroxybutyryl-CoA epimerase / enoyl-CoA isomerase: fadB (ACG33_01300).
(S)-3-Hydroxybutanoyl-CoA <=> Acetoacetyl-CoA. (S)-3-Hydroxybutanoyl-CoA + NAD+ <=> Acetoacetyl-CoA + NADH + H+ (R01975, EC 1.1.1.35). Catalysed by 3-hydroxyacyl-CoA dehydrogenase / enoyl-CoA hydratase / 3-hydroxybutyryl-CoA epimerase: ACG33_04455, ACG33_07795; 3-hydroxyacyl-CoA dehydrogenase / enoyl-CoA hydratase / 3-hydroxybutyryl-CoA epimerase / enoyl-CoA isomerase: fadB.
Acetoacetyl-CoA => Acetyl-CoA. 2 Acetyl-CoA <=> CoA + Acetoacetyl-CoA (R00238, EC 2.3.1.9). Catalysed by acetyl-CoA C-acetyltransferase: ACG33_00670, ACG33_03505, ACG33_04450, ACG33_06440, ACG33_10730.
L-2-Aminoadipate 6-semialdehyde <=> L-2-Aminoadipate (R13037). Catalysed by L-aminoadipate-semialdehyde dehydrogenase: ACG33_08140.
[Dihydrolipoyllysine-residue succinyltransferase] S-glutaryldihydrolipoyllysine => Glutaryl-CoA. Glutaryl-CoA + Enzyme N6-(dihydrolipoyl)lysine <=> CoA + [Dihydrolipoyllysine-residue succinyltransferase] S-glutaryldihydrolipoyllysine (R02571, EC 2.3.1.61). Catalysed by 2-oxoglutarate dehydrogenase E2 component (dihydrolipoamide succinyltransferase): ACG33_08635.
Enzyme N6-(dihydrolipoyl)lysine => Enzyme N6-(lipoyl)lysine. Enzyme N6-(dihydrolipoyl)lysine + NAD+ <=> Enzyme N6-(lipoyl)lysine + NADH + H+ (R07618, EC 1.8.1.4). Catalysed by dihydrolipoyl dehydrogenase: ACG33_08630, ACG33_11185.
4-Trimethylammoniobutanal => 4-Trimethylammoniobutanoate. 4-Trimethylammoniobutanal + NAD+ + H2O <=> 4-Trimethylammoniobutanoate + NADH + H+ (R03283, EC 1.2.1.3). Catalysed by aldehyde dehydrogenase (NAD+): ACG33_03585, ACG33_12920.
